Isopentenyl diphosphate biosynthesis via DXP pathway in Pelistega ratti

Class: Isoprenoid biosynthesis. Proteins placed by automatic annotation (unreviewed entries).

Sub-pathway: isopentenyl diphosphate from 1-deoxy-D-xylulose 5-phosphate
Step 2 of 6: 2-C-methyl-D-erythritol 4-phosphate cytidylyltransferase (EC 2.7.7.60). Genes: ispD (F9B74_07295, A0A6L9Y722)
  2-C-methyl-D-erythritol 4-phosphate + CTP + H(+) = 4-CDP-2-C-methyl-D-erythritol + diphosphate [RHEA:13429]
Step 3 of 6: 4-(cytidine 5'-diphospho)-2-C-methyl-D-erythritol kinase (EC 2.7.1.148). Genes: ispE (F9B74_08805, A0A6L9Y7Z9)
  4-CDP-2-C-methyl-D-erythritol + ATP = 4-CDP-2-C-methyl-D-erythritol 2-phosphate + ADP + H(+) [RHEA:18437]
Step 4 of 6: 2-C-methyl-D-erythritol 2,4-cyclodiphosphate synthase (EC 4.6.1.12). Genes: ispF (F9B74_07290, A0A6L9Y7E6)
  4-CDP-2-C-methyl-D-erythritol 2-phosphate = 2-C-methyl-D-erythritol 2,4-cyclic diphosphate + CMP [RHEA:23864]
Step 5 of 6: (E)-4-hydroxy-3-methylbut-2-enyl-diphosphate synthase (flavodoxin) (EC 1.17.7.3). Genes: ispG (F9B74_02615, A0A6L9Y4A5)
  (2E)-4-hydroxy-3-methylbut-2-enyl diphosphate + oxidized [flavodoxin] + H2O + 2 H(+) = 2-C-methyl-D-erythritol 2,4-cyclic diphosphate + reduced [flavodoxin] [RHEA:43604]
Step 6 of 6: 4-hydroxy-3-methylbut-2-enyl diphosphate reductase (EC 1.17.7.4). Genes: ispH (F9B74_01780, A0A6L9Y4B5)
  isopentenyl diphosphate + 2 oxidized [2Fe-2S]-[ferredoxin] + H2O = (2E)-4-hydroxy-3-methylbut-2-enyl diphosphate + 2 reduced [2Fe-2S]-[ferredoxin] + 2 H(+) [RHEA:24488]
  dimethylallyl diphosphate + 2 oxidized [2Fe-2S]-[ferredoxin] + H2O = (2E)-4-hydroxy-3-methylbut-2-enyl diphosphate + 2 reduced [2Fe-2S]-[ferredoxin] + 2 H(+) [RHEA:24825]
